Organism: Corallococcus terminator. Proteins placed by automatic annotation (unreviewed entries).

Sub-pathway: prephenate from chorismate
Step 1 of 1: chorismate mutase (EC 5.4.99.5); prephenate dehydratase (EC 4.2.1.51). Genes: pheA (D7V88_07740, A0A3A8JNA6)
  chorismate = prephenate [RHEA:13897]
  prephenate + H(+) = 3-phenylpyruvate + CO2 + H2O [RHEA:21648]

Pathway: prephenate biosynthesis (metabolic intermediate biosynthesis) in Corallococcus terminator.
